Photosynthesis > photophosphorylation > chlororespiration > NADH dehydrogenase-like (NDH) complex > subcomplex A > component NdhM
Schrenkiella parvula, MapMan bin assignment (PLAZA 5.0)

Identifier: 1.1.8.1.2.6
Parent bin: Photosynthesis > photophosphorylation > chlororespiration > NADH dehydrogenase-like (NDH) complex > subcomplex A

Genes assigned to this bin (1):
- Sp7g35570
